Pentose phosphate pathway in Snuella sedimenti

Class: Carbohydrate degradation. Proteins placed by automatic annotation (unreviewed entries).

Sub-pathway: D-glyceraldehyde 3-phosphate and beta-D-fructose 6-phosphate from D-ribose 5-phosphate and D-xylulose 5-phosphate (non-oxidative stage)
Step 2 of 3: transaldolase (EC 2.2.1.2). Genes: fsa (JF259_04410, A0A8J7LMB7)
  D-sedoheptulose 7-phosphate + D-glyceraldehyde 3-phosphate = D-erythrose 4-phosphate + beta-D-fructose 6-phosphate [RHEA:17053]

Sub-pathway: D-ribulose 5-phosphate from D-glucose 6-phosphate (oxidative stage)
Step 3 of 3: phosphogluconate dehydrogenase (NADP(+)-dependent, decarboxylating) (EC 1.1.1.44). Genes: gndA (JF259_12830, A0A8J7JDD6)
  6-phospho-D-gluconate + NADP(+) = D-ribulose 5-phosphate + CO2 + NADPH [RHEA:10116]
